Metabolic network rhea_MYCTU of Mycobacterium tuberculosis (strain ATCC 25618 / H37Rv): one group of reactions.

- halimadienyl-diphosphate synthase: geranylgeranyl diphosphate <=> tuberculosinyl diphosphate [generic compartment 1]. Genes: Rv3377c
- inositol-3-phosphate synthase: D-glucose 6-phosphate <=> 1D-myo-inositol 3-phosphate [generic compartment 1]. Genes: ino1

Group: Isomerases: intramolecular lyases (EC 5.5)
